Glucan Metabolism in Arthrobacter alpinus R3 8
Subsystem of EMBL GEMs Arthrobacter alpinus R3 8, a genome-scale metabolic model of Arthrobacter alpinus R3 8. It holds 5 reactions and 2 genes.
The model file names no subsystems; reactions are grouped by the subsystem or pathway that their identifiers have in BiGG, VMH, KEGG or MetaCyc, so a group may be only a fragment of its pathway.

- 3 H2O + Beta-1,3/1,4-glucan (Barley, n=4, Glc beta1->3,4 Glc) → 4 D-Glucose in the cytosol. Glucan hydrolysis by beta-1,4- and beta-1,3 glucosidase, encoded by WP_062004851.1.
- 5 H2O + Beta-1,3/1,4-glucan (Barley, n=6, Glc beta1->3,4 Glc) → 6 D-Glucose in the cytosol. Glucan hydrolysis by beta-1,4- and beta-1,3 glucosidase, encoded by WP_062004851.1.
- 249 H2O + Beta-1,3/1,4-glucan (Barley, n=1500, Glc beta1->3,4 Glc) → 250 Beta-1,3/1,4-glucan (Barley, n=6, Glc beta1->3,4 Glc) in the extracellular space. Glucan hydrolysis by beta-1,4- and beta-1,3 glucosidase, encoded by WP_062006853.1.
- 309 H2O + Beta-1,3/1,4-glucan (Barley, n=1500, Glc beta1->3,4 Glc) → 180 Beta-1,3/1,4-glucan (Barley, n=4, Glc beta1->3,4 Glc) + 130 Beta-1,3/1,4-glucan (Barley, n=6, Glc beta1->3,4 Glc) in the extracellular space. Glucan hydrolysis by beta-1,4- and beta-1,3 glucosidase, encoded by WP_062006853.1.
- 374 H2O + Beta-1,3/1,4-glucan (Barley, n=1500, Glc beta1->3,4 Glc) → 375 Beta-1,3/1,4-glucan (Barley, n=4, Glc beta1->3,4 Glc) in the extracellular space. Glucan hydrolysis by beta-1,4- and beta-1,3 glucosidase, encoded by WP_062006853.1.